Glyoxylate cycle in Pseudaquabacterium pictum

Class: Carbohydrate metabolism. Proteins placed by automatic annotation (unreviewed entries).

Sub-pathway: (S)-malate from isocitrate
Step 2 of 2: malate synthase (EC 2.3.3.9). Genes: glcB (AQPW35_36700, A0A480ASF2)
  glyoxylate + acetyl-CoA + H2O = (S)-malate + CoA + H(+) [RHEA:18181]
